Target: ZFHX2
Organism: Homo sapiens
Evidence: text mining, prediction, high-throughput screens or automatic expansion of pathway diagrams; not curated as such by hand
Identifier: Q9C0A1
Protein name: Zinc finger homeobox protein 2

Text-mined or predicted regulation:
1. Transcription factors without a cited paper, each regulates transcription of ZFHX2: CEBPA, CTCF, E2F1, EGR1, ETS1, HNF4A, TFAP2C [PAZAR, DoRothEA confidence D]; RARA, SIX5, ZBTB33 [ReMap, DoRothEA confidence D]; ZNF263 [HOCOMOCO, JASPAR, PAZAR, DoRothEA confidence C]